Regulon: Do021215.1 targets
Species: Dichanthelium oligosanthes
Database: PlantRegMap
Method: promoter motif matches that lie in conserved elements or pass the FunTFBS conservation filter

Targets with a functional binding site (FunTFBS) (24):
Do000347.1, Do002808.1, Do004257.1, Do004950.1, Do006450.1, Do006898.1, Do007509.1, Do007784.1, Do008029.1, Do008413.1, Do008464.1, Do009976.1, Do010301.1, Do010942.1, Do012782.1, Do015087.1, Do017588.1, Do019984.1, Do021395.1, Do021934.1, Do024978.1, Do028115.1, Do028507.1, Do028508.1

Targets with a motif in a conserved element (89):
Do026429.1 Do020846.1 Do001553.1 Do000874.1 Do002442.1 Do016929.1 Do002096.1 Do025112.1 Do002072.1 Do013396.1 Do014788.1 Do015474.1 Do021724.1 Do004727.1 Do010510.1 Do008154.1 Do022403.1 Do008331.1 Do018428.1 Do008157.1 Do016904.1 Do021262.1 Do002561.1 Do013087.1 Do007702.1
Do027258.1 Do016448.1 Do002428.1 Do010965.1 Do006556.1 Do019659.1 Do020334.1 Do004731.1 Do011925.1 Do014699.1 Do004314.1 Do017769.1 Do003100.1 Do012168.1 Do017872.1 Do014551.1 Do004122.1 Do020195.1 Do023571.1 Do014957.1 Do018136.1 Do005931.1 Do004918.1 Do026993.1 Do005905.1
Do018847.1 Do006720.1 Do007202.1 Do018086.1 Do015245.1 Do007458.1 Do000222.1 Do003161.1 Do026686.1 Do010395.1 Do010222.1 Do019236.1 Do022693.1 Do004825.1 Do009281.1 Do020039.1 Do019730.1 Do005415.1 Do013159.1 Do015385.1 Do011992.1 Do013897.1 Do018361.1 Do004667.1 Do014535.1
Do019458.1 Do021785.1 Do006039.1 Do006120.1 Do026800.1 Do009807.1 Do000727.1 Do005916.1 Do007650.1 Do004587.1 Do006957.1 Do006933.1 Do016944.1 Do008593.1
